A KEGG organism pathway
Organism: Aeromonas sanarellii (Prokaryotes > Bacteria > other Gammaproteobacteria > Aeromonas)
Derived from the reference map by orthology, which does not show that the pathway is active here.

Reactions
3-[(3aS,4S,5R,7aS)-5-Hydroxy-7a-methyl-1-oxooctahydro-1H-inden-4-yl]-3-oxopropanoyl-CoA => Acetyl-CoA + (3aS,4S,5R,7aS)-5-Hydroxy-7a-methyl-1-oxooctahydro-1H-indene-4-carboxyl-CoA. 3-[(3aS,4S,5R,7aS)-5-Hydroxy-7a-methyl-1-oxooctahydro-1H-inden-4-yl]-3-oxopropanoyl-CoA + CoA <=> (3aS,4S,5R,7aS)-5-Hydroxy-7a-methyl-1-oxooctahydro-1H-indene-4-carboxyl-CoA + Acetyl-CoA (R13479, EC 2.3.1.16). Catalysed by acetyl-CoA acyltransferase: fadI (KXJ75_11515), fadA (KXJ75_23920).
9-Carboxy-6-methyl-3,7-dioxononanoyl-CoA => Acetyl-CoA + 7-Carboxy-4-methyl-5-oxoheptanoyl-CoA. 9-Carboxy-6-methyl-3,7-dioxononanoyl-CoA + CoA <=> 7-Carboxy-4-methyl-5-oxoheptanoyl-CoA + Acetyl-CoA (R13483, EC 2.3.1.16). Catalysed by acetyl-CoA acyltransferase: fadI, fadA.
3,24-Dioxocholest-4-en-26-oyl-CoA => Propanoyl-CoA + 3-Oxochol-4-en-24-oyl-CoA. 3,24-Dioxocholest-4-en-26-oyl-CoA + CoA <=> 3-Oxochol-4-en-24-oyl-CoA + Propanoyl-CoA (R13467, EC 2.3.1.16). Catalysed by acetyl-CoA acyltransferase: fadI, fadA.
3,22-Dioxochol-4-en-24-oyl-CoA => Acetyl-CoA + 3-Oxopregnene-20-carboxyl-CoA. 3,22-Dioxochol-4-en-24-oyl-CoA + CoA <=> 3-Oxopregnene-20-carboxyl-CoA + Acetyl-CoA (R13471, EC 2.3.1.16). Catalysed by acetyl-CoA acyltransferase: fadI, fadA.

Name of this pathway: Steroid degradation - Aeromonas sanarellii
KEGG pathway asaa00984
Class: Metabolism > Xenobiotics biodegradation and metabolism
